Pathway: Ribosome - Acidithiobacillus sibiricus A1
KEGG pathway asib03010
Organism: Acidithiobacillus sibiricus A1 (Prokaryotes > Bacteria > other Pseudomonadota > Acidithiobacillales)
Derived from the reference map by orthology, which does not show that the pathway is active here.
Only part of this genome's gene assignments is listed here.
Class: Genetic Information Processing > Translation

Genes
- rplK (R4T48_11635): large subunit ribosomal protein L11 [K02867]
- rplN (R4T48_11740): large subunit ribosomal protein L14 [K02874]
- rpmB (R4T48_06525): large subunit ribosomal protein L28 [K02902]
- rpmG (R4T48_06520): large subunit ribosomal protein L33 [K02913]
- rpmJ (R4T48_11805): large subunit ribosomal protein L36 [K02919]
- rpsL (R4T48_11665): small subunit ribosomal protein S12 [K02950]
- rpsS (R4T48_11710): small subunit ribosomal protein S19 [K02965]
- rpsB (R4T48_04025): small subunit ribosomal protein S2 [K02967]
- rpsF (R4T48_11900): small subunit ribosomal protein S6 [K02990]
- rpsG (R4T48_11670): small subunit ribosomal protein S7 [K02992]
